# Coenzyme metabolism > NAD/NADP biosynthesis > Preiss-Handler salvage pathway > nicotinamidase (NIC)

Organism: Lolium perenne
Source: MapMan bin assignment (PLAZA 5.0)

Genes assigned to this bin (2):
- V3.Lp_chr2_0G18162
- V3.Lp_chr6_0G11312

Identifier: 7.9.2.1
Parent bin: Coenzyme metabolism > NAD/NADP biosynthesis > Preiss-Handler salvage pathway
